# Lipid metabolism > lipid degradation > phospholipase activities > phospholipase A2 activities > phospholipase A2 (pPLA2-I)

Organism: Trifolium pratense
Source: MapMan bin assignment (PLAZA 5.0)

Genes assigned to this bin (1):
- TPR.G37012

Identifier: 5.7.2.2.2
Parent bin: Lipid metabolism > lipid degradation > phospholipase activities > phospholipase A2 activities
